MapMan bin: Coenzyme metabolism > chlorophyll metabolism > chlorophyll biosynthesis > de novo phytyl-diphosphate biosynthesis
Species: Lactuca sativa
Database: MapMan bin assignment (PLAZA 5.0)
Identifier: 7.13.1.8
Parent bin: Coenzyme metabolism > chlorophyll metabolism > chlorophyll biosynthesis
Child terms with annotated genes: Coenzyme metabolism > chlorophyll metabolism > chlorophyll biosynthesis > de novo phytyl-diphosphate biosynthesis > geranylgeranyl reductase (CHLP) (6)

Coenzyme metabolism > chlorophyll metabolism > chlorophyll biosynthesis > de novo phytyl-diphosphate biosynthesis > geranylgeranyl reductase (CHLP) (6):
Lsat_1_v5_gn_4_108780, Lsat_1_v5_gn_4_82121, Lsat_1_v5_gn_4_108640, Lsat_1_v5_gn_5_19701, Lsat_1_v5_gn_4_108620, Lsat_1_v5_gn_4_108700
